A KEGG organism pathway
Organism: Borrelia miyamotoi CT14D4 (Prokaryotes > Bacteria > Spirochaetota > Borrelia)
Projected from a reference pathway through KEGG orthologs, so not all of it need apply to this organism.

Reactions:
D-Tagatose 6-phosphate <=> D-Tagatose 1,6-bisphosphate. D-Tagatose 6-phosphate + ATP <=> D-Tagatose 1,6-bisphosphate + ADP (R03236, EC 2.7.1.11). Catalysed by 6-phosphofructokinase 1: RJ61_03585.
D-Tagatose 6-phosphate <=> D-Tagatose 1,6-bisphosphate. CTP + D-Tagatose 6-phosphate <=> CDP + D-Tagatose 1,6-bisphosphate (R03237, EC 2.7.1.11). Catalysed by 6-phosphofructokinase 1: RJ61_03585.
D-Tagatose 6-phosphate <=> D-Tagatose 1,6-bisphosphate. UTP + D-Tagatose 6-phosphate <=> UDP + D-Tagatose 1,6-bisphosphate (R03238, EC 2.7.1.11). Catalysed by 6-phosphofructokinase 1: RJ61_03585.
D-Tagatose 6-phosphate <=> D-Tagatose 1,6-bisphosphate. ITP + D-Tagatose 6-phosphate <=> IDP + D-Tagatose 1,6-bisphosphate (R03239, EC 2.7.1.11). Catalysed by 6-phosphofructokinase 1: RJ61_03585.
D-Glucose 1-phosphate <=> UDP-glucose. UTP + D-Glucose 1-phosphate <=> Diphosphate + UDP-glucose (R00289, EC 2.7.7.9). Catalysed by UTP--glucose-1-phosphate uridylyltransferase: RJ61_00990.
D-Glucose 1-phosphate <=> alpha-D-Glucose 6-phosphate (R00959, EC 5.4.2.2). Catalysed by phosphoglucomutase: RJ61_00015.

The pathway described above: Galactose metabolism - Borrelia miyamotoi CT14D4
KEGG pathway bmiy00052
Class: Metabolism > Carbohydrate metabolism
